DUMP biosynthesis in Altererythrobacter lutimaris

Class: Pyrimidine metabolism. Proteins placed by automatic annotation (unreviewed entries).

Sub-pathway: dUMP from dCTP (dUTP route)
Step 1 of 2: dCTP deaminase (EC 3.5.4.13). Genes: dcd (HUO12_11650, A0A850H8E9)
  dCTP + H2O + H(+) = dUTP + NH4(+) [RHEA:22680]
Step 2 of 2: dUTP diphosphatase (EC 3.6.1.23). Genes: dut (HUO12_12875, A0A850H905)
  dUTP + H2O = dUMP + diphosphate + H(+) [RHEA:10248]
